Glycolysis in Hydrotalea sandarakina

Class: Carbohydrate degradation. Proteins placed by automatic annotation (unreviewed entries).

Sub-pathway: D-glyceraldehyde 3-phosphate and glycerone phosphate from D-glucose
Step 2 of 4: glucose-6-phosphate isomerase (EC 5.3.1.9). Genes: pgi (LX80_00370, A0A2W7SG42)
  alpha-D-glucose 6-phosphate = beta-D-fructose 6-phosphate [RHEA:11816]
Step 3 of 4: 6-phosphofructokinase (EC 2.7.1.11). Genes: pfkA (LX80_00428, A0A2W7S096)
  beta-D-fructose 6-phosphate + ATP = beta-D-fructose 1,6-bisphosphate + ADP + H(+) [RHEA:16109]
Step 4 of 4: fructose-bisphosphate aldolase (EC 4.1.2.13). Genes: LX80_00269 (A0A2W7S3V3)
  beta-D-fructose 1,6-bisphosphate = D-glyceraldehyde 3-phosphate + dihydroxyacetone phosphate [RHEA:14729]

Sub-pathway: D-glyceraldehyde 3-phosphate from glycerone phosphate
Step 1 of 1: triose-phosphate isomerase (EC 5.3.1.1). Genes: tpiA (LX80_00408, A0A2W7S075)
  D-glyceraldehyde 3-phosphate = dihydroxyacetone phosphate [RHEA:18585]

Sub-pathway: pyruvate from D-glyceraldehyde 3-phosphate
Step 2 of 5: phosphoglycerate kinase (EC 2.7.2.3). Genes: pgk (LX80_01365, A0A2W7RSJ6)
  (2R)-3-phosphoglycerate + ATP = (2R)-3-phospho-glyceroyl phosphate + ADP [RHEA:14801]
Step 3 of 5: phosphoglycerate mutase (2,3-diphosphoglycerate-dependent) (EC 5.4.2.11); phosphoglycerate mutase (2,3-diphosphoglycerate-independent) (EC 5.4.2.12). Genes: gpmI (LX80_02151, A0A2W7RMD4)
  (2R)-2-phosphoglycerate = (2R)-3-phosphoglycerate [RHEA:15901]
Step 4 of 5: phosphopyruvate hydratase (EC 4.2.1.11). Genes: eno (LX80_02298, A0A2W7RK77), eno (LX80_00563, A0A2W7RZA7)
  (2R)-2-phosphoglycerate = phosphoenolpyruvate + H2O [RHEA:10164]
Step 5 of 5: pyruvate kinase (EC 2.7.1.40). Genes: LX80_00429 (A0A2W7SSA8)
  pyruvate + ATP = phosphoenolpyruvate + ADP + H(+) [RHEA:18157]
